Organism: Triticum dicoccoides
Source: MapMan bin assignment (PLAZA 5.0)

Scaffold component (2):
TRIDC7AG036150 TRIDC7BG027420

Component OHP1 (2):
- LOC119318642 (light-harvesting complex-like protein OHP1, chloroplastic)
- TRIDC6BG071010

Component OHP2 (2):
- LOC119276188 (light-harvesting complex-like protein OHP2, chloroplastic)
- LOC119268288 (light-harvesting complex-like protein OHP2, chloroplastic)

MapMan bin: Photosynthesis > photophosphorylation > photosystem II > assembly > HCF244-OHP assembly factor complex
Identifier: 1.1.1.3.7
Parent bin: Photosynthesis > photophosphorylation > photosystem II > assembly
Child terms with annotated genes: Photosynthesis > photophosphorylation > photosystem II > assembly > HCF244-OHP assembly factor complex > scaffold component HCF244 (2); Photosynthesis > photophosphorylation > photosystem II > assembly > HCF244-OHP assembly factor complex > component OHP1 (2); Photosynthesis > photophosphorylation > photosystem II > assembly > HCF244-OHP assembly factor complex > component OHP2 (2)
